Organism: Cucumis sativus L.
Source: MapMan bin assignment (PLAZA 5.0)

Genes assigned to this bin (1):
- CsaV3_1G001710

MapMan bin: Protein biosynthesis > organelle machinery > mitochondrial ribosome > large ribosomal subunit proteome > component mtRPL29
Identifier: 17.7.1.1.26
Parent bin: Protein biosynthesis > organelle machinery > mitochondrial ribosome > large ribosomal subunit proteome
